Organism: Rhizobium lentis. Proteins placed by automatic annotation (unreviewed entries).

Sub-pathway: D-ribose 5-phosphate from beta-D-ribopyranose
Step 2 of 2: ribokinase (EC 2.7.1.15). Genes: rbsK (GGI59_001321, A0A7W8UKT2), rbsK (GGI59_004409, A0A7W8XH40)
  D-ribose + ATP = D-ribose 5-phosphate + ADP + H(+) [RHEA:13697]

Pathway: D-ribose degradation (carbohydrate metabolism) in Rhizobium lentis.
